Cytoskeleton organisation > microfilament network > myosin microfilament-based motor protein activities > myosin adaptor protein (MadA)
Chenopodium quinoa, MapMan bin assignment (MapMan store resource 546)

Identifier: 20.2.4.4
Parent bin: Cytoskeleton organisation > microfilament network > myosin microfilament-based motor protein activities

Genes assigned to this bin (6):
- aur62022936-ra
- aur62036829-ra
- aur62006453-ra
- aur62029805-ra
- aur62012297-ra
- aur62043134-ra
